Amino acid metabolism > biosynthesis > serine family > non-photorespiratory serine > phosphoserine phosphatase
Setaria italica, MapMan bin assignment (PLAZA 5.0)

Identifier: 4.1.4.1.3
Parent bin: Amino acid metabolism > biosynthesis > serine family > non-photorespiratory serine

Genes assigned to this bin (2):
- Seita.8G202200
- Seita.3G357500
